Pathway: Styrene degradation - Cellulosimicrobium protaetiae
KEGG pathway cprt00643
Organism: Cellulosimicrobium protaetiae (Prokaryotes > Bacteria > Actinomycetota > Cellulosimicrobium)
Derived from the reference map by orthology, which does not show that the pathway is active here.
Class: Metabolism > Xenobiotics biodegradation and metabolism

Reactions
- Acrylamide => Acrylic acid. Acrylic acid + Ammonia <=> Acrylamide + H2O (R05551, EC 3.5.1.4). Catalysed by amidase: FIC82_011560, FIC82_015345.
- 3-Vinylcatechol => 2-Hydroxy-6-oxoocta-2,4,7-trienoate. 3-Vinylcatechol + Oxygen <=> 2-Hydroxy-6-oxoocta-2,4,7-trienoate (R05404, EC 1.13.11.2). Catalysed by catechol 2,3-dioxygenase: FIC82_007125.
- 2-Phenylacetamide => Phenylacetic acid. 2-Phenylacetamide + H2O <=> Phenylacetic acid + Ammonia (R02540, EC 3.5.1.4). Catalysed by amidase: FIC82_011560, FIC82_015345.
